5-phospho-alpha-D-ribose 1-diphosphate biosynthesis in Mahella australiensis 50-1 BON

Class: Metabolic intermediate biosynthesis. Proteins placed by automatic annotation (unreviewed entries).

Sub-pathway: 5-phospho-alpha-D-ribose 1-diphosphate from D-ribose 5-phosphate (route I)
Step 1 of 1: ribose-phosphate diphosphokinase (EC 2.7.6.1). Genes: prs (Mahau_1011, F4A2M9)
  D-ribose 5-phosphate + ATP = 5-phospho-alpha-D-ribose 1-diphosphate + AMP + H(+) [RHEA:15609]

Not placed at a step:
Member: phosphopentomutase (EC 5.4.2.7). Genes: deoB (Mahau_1452, F3ZXX4)
  2-deoxy-alpha-D-ribose 1-phosphate = 2-deoxy-D-ribose 5-phosphate [RHEA:27658]
  alpha-D-ribose 1-phosphate = D-ribose 5-phosphate [RHEA:18793]
